C5-Branched dibasic acid metabolism in Mycobacterium heckeshornense
Subsystem of 110505.10 (emmamglass/ProbioticsAndWomensHealth), a genome-scale metabolic model of Mycobacterium heckeshornense. It holds 4 reactions and 9 genes.
The model file names no subsystems; reactions are grouped by the subsystem or pathway that their identifiers have in BiGG, VMH, KEGG or MetaCyc, so a group may be only a fragment of its pathway.
Identifiers like bam:Bamb_6269 are KEGG genes, often of other species, which seem to stand in for this genome's matching genes.

1. Succinyl-CoA:citramalate CoA-transferase, EC 2.8.3.7
   S-Citramalate + Succinyl-CoA <-> L-Citramalyl-CoA + Succinate  (cytosol)
   Genes: bam:Bamb_6269 or mxe:MYXE_08730 or cau:Caur_0178 or mxe:MYXE_10790 or app:CAP2UW1_2506 or bac:BamMC406_5973

2. Succinyl-CoA:citramalate CoA-transferase, EC 2.8.3.20, 2.8.3.7
   Itaconate + Succinyl-CoA <-> Itaconyl-CoA + Succinate  (cytosol)
   Genes: bam:Bamb_6269 or mxe:MYXE_08730 or mxe:MYXE_10790 or bac:BamMC406_5973

3. Itaconate--CoA ligase (ADP-forming), EC 6.2.1.5
   ATP + CoA + Itaconate <-> ADP + Phosphate + Itaconyl-CoA  (cytosol)
   Genes: mxe:MYXE_12540 or mxe:MYXE_12530

4. (3S)-Citramalyl-Coa Hydro-Lyase (Itaconyl-Coa-Forming), EC 4.2.1.56
   L-Citramalyl-CoA <-> H2O + Itaconyl-CoA  (cytosol)
   Genes: mip:AXH82_14610